Pentose and glucuronate interconversions - Sporomusa ovata
KEGG pathway sova00040
Organism: Sporomusa ovata (Prokaryotes > Bacteria > other Bacillota > Sporomusa)
The steps and any description are KEGG's general ones. This genome's genes are matched to them by orthology.
Only part of this genome's gene assignments is listed here.
Class: Metabolism > Carbohydrate metabolism

Reactions:
* UDP-glucose <=> UDP-glucuronate. UDP-glucose + H2O + 2 NAD+ <=> UDP-glucuronate + 2 NADH + 2 H+ (R00286, EC 1.1.1.22). Catalysed by UDPglucose 6-dehydrogenase: tuaD (SOV_08420), ywqF (SOV_40190).
* D-Glucose 1-phosphate => UDP-glucose. UTP + D-Glucose 1-phosphate <=> Diphosphate + UDP-glucose (R00289, EC 2.7.7.9). Catalysed by UTP--glucose-1-phosphate uridylyltransferase: gtaB_1 (SOV_40070), gtaB_2 (SOV_40380).
* D-Altronate => 2-Dehydro-3-deoxy-D-gluconate. D-Altronate <=> 2-Dehydro-3-deoxy-D-gluconate + H2O (R01540, EC 4.2.1.7). Catalysed by altronate dehydratase small subunit: uxaA_1 (SOV_38810), uxaA_3 (SOV_44800); altronate dehydratase large subunit: suyB (SOV_38800), uxaA_2 (SOV_44790).
* 2-Dehydro-3-deoxy-D-xylonate <=> Pyruvate. 2-Dehydro-3-deoxy-D-xylonate <=> Pyruvate + Glycolaldehyde (R01782, EC 4.1.2.28). Catalysed by 2-dehydro-3-deoxy-D-pentonate aldolase: yagE (SOV_06310).
* D-Ribulose 5-phosphate <=> D-Xylulose 5-phosphate (R01529, EC 5.1.3.1). Catalysed by ribulose-phosphate 3-epimerase: rpe (SOV_26770).
* D-Ribulose 1-phosphate <=> Glycerone phosphate + Glycolaldehyde (R12696, EC 4.1.2.17). Catalysed by L-fuculose-phosphate aldolase: fucA (SOV_13600).
